Tricarboxylic acid cycle in Brucella anthropi ATCC 49188

Class: Carbohydrate metabolism. Proteins placed by automatic annotation (unreviewed entries).

Sub-pathway: isocitrate from oxaloacetate
Step 1 of 2: citrate synthase (unknown stereospecificity) (EC 2.3.3.16); citrate (Si)-synthase (EC 2.3.3.1). Genes: Oant_2042 (A6X0K4), Oant_2103 (A6X0R5)
  oxaloacetate + acetyl-CoA + H2O = citrate + CoA + H(+) [RHEA:16845]
Step 2 of 2: aconitate hydratase (EC 4.2.1.3); 2-methylisocitrate dehydratase (EC 4.2.1.99). Genes: Oant_0105 (A6WV32)
  citrate = D-threo-isocitrate [RHEA:10336]
  (2S,3R)-3-hydroxybutane-1,2,3-tricarboxylate = 2-methyl-cis-aconitate + H2O [RHEA:17941]

Sub-pathway: succinate from succinyl-CoA (ligase route)
Step 1 of 1: succinate--CoA ligase (ADP-forming) (EC 6.2.1.5); succinate--CoA ligase (GDP-forming) (EC 6.2.1.4). Genes: sucD (Oant_0932, A6WXE9)
  succinate + ATP + CoA = succinyl-CoA + ADP + phosphate [RHEA:17661]
  GTP + succinate + CoA = succinyl-CoA + GDP + phosphate [RHEA:22120]

Sub-pathway: fumarate from succinate (eukaryal route)
Step 1 of 1: succinate dehydrogenase (EC 1.3.5.1). Genes: Oant_0953 (A6WXH0), Oant_0954 (A6WXH1)
  a quinone + succinate = fumarate + a quinol [RHEA:40523]

Sub-pathway: (S)-malate from fumarate
Step 1 of 1: fumarate hydratase (EC 4.2.1.2). Genes: fumC (Oant_3022, A6X3C6)
  (S)-malate = fumarate + H2O [RHEA:12460]

Not placed at a step:
Other members. Genes: Oant_0952 (A6WXG9), Oant_2102 (A6X0R4)
